EIF5A hypusination in Vairimorpha apis BRL 01

Class: Protein modification. Proteins placed by automatic annotation (unreviewed entries).

Member: deoxyhypusine monooxygenase (EC 1.14.99.29). Genes: LIA1 (NAPIS_ORF01382, T0MJD3)
  [eIF5A protein]-deoxyhypusine + AH2 + O2 = [eIF5A protein]-hypusine + A + H2O [RHEA:14101]
